Glycerophospholipid metabolism in Craterilacuibacter sinensis

Class: Membrane lipid metabolism. Proteins placed by automatic annotation (unreviewed entries).

Member: glycerol-3-phosphate dehydrogenase [NAD(P)(+)] (EC 1.1.1.94); glycerol-3-phosphate dehydrogenase (NAD(+)) (EC 1.1.1.8). Genes: gpsA (GQF02_15430, A0A845C0X3)
  sn-glycerol 3-phosphate + NAD(+) = dihydroxyacetone phosphate + NADH + H(+) [RHEA:11092]
  sn-glycerol 3-phosphate + NADP(+) = dihydroxyacetone phosphate + NADPH + H(+) [RHEA:11096]
